Subunit: CYP4A11
Organism: Homo sapiens

Predicted complexes listed under this subunit:
- CYP4A11, CYP4A22 [hu.MAP2]